# Protein modification > lipidation

Organism: Populus trichocarpa
Source: MapMan bin assignment (PLAZA 5.0)

Protein modification > lipidation > N-terminal myristoylation (2):
- LOC18107694 (glycylpeptide N-tetradecanoyltransferase 1)
- LOC7497601 (glycylpeptide N-tetradecanoyltransferase 1)

Protein modification > lipidation > Cys-linked prenylation (6):
LOC18100924, LOC18102725, LOC18107281, LOC7457937, LOC7466760, LOC7491765

Protein modification > lipidation > Cys-linked S-acylation (3):
- LOC18099894 (protein S-acyltransferase 24)
- LOC18111053 (protein S-acyltransferase 24)
- LOC7478685 (probable protein S-acyltransferase 23)

Protein modification > lipidation > glycophosphatidylinositol (GPI) anchor addition (24):
LOC112326620 LOC18094649 LOC18096314 LOC18100686 LOC18108061 LOC7458373 LOC7459489 LOC7461615 LOC7463427 LOC7463589 LOC7471613 LOC7473586 LOC7475726 LOC7476835 LOC7479340 LOC7482188 LOC7485181 LOC7487844 LOC7487876 LOC7488764 LOC7491875 LOC7493241 Potri.009G050900 Potri.014G043400

Identifier: 18.3
Parent bin: Protein modification
Child terms with annotated genes: Protein modification > lipidation > N-terminal myristoylation (2); Protein modification > lipidation > Cys-linked prenylation (6); Protein modification > lipidation > Cys-linked S-acylation (3); Protein modification > lipidation > glycophosphatidylinositol (GPI) anchor addition (24)
